FoF1-type ATP synthase in Denitrobacterium detoxificans NPOH1

Genome GCF_001643775.1 (Actinomycetota); 7 of 12 orthologous groups present.

- AtpA, FoF1-type ATP synthase, alpha subunit (COG0056; EC 7.1.2.2): AAY81_RS08130 (WP_177168491.1, 525 aa)
- AtpD, FoF1-type ATP synthase, beta subunit (COG0055; EC 7.1.2.2): AAY81_RS10630 (WP_066663760.1, 477 aa)
- AtpG, FoF1-type ATP synthase, gamma subunit (COG0224; EC 7.1.2.2): AAY81_RS10635 (WP_066663763.1, 307 aa)
- AtpH, FoF1-type ATP synthase, delta subunit (COG0712; EC 7.1.2.2): AAY81_RS08135 (WP_066663768.1, 191 aa)
- AtpC, FoF1-type ATP synthase, epsilon subunit (COG0355; EC 7.1.2.2): AAY81_RS08115 (WP_066663758.1, 138 aa)
- AtpB, FoF1-type ATP synthase, membrane subunit a (COG0356; EC 7.1.2.2): AAY81_RS08150 (WP_066663775.1, 257 aa)
- AtpF, FoF1-type ATP synthase, membrane subunit b or b' (COG0711; EC 7.1.2.2): AAY81_RS08140 (WP_240480641.1, 185 aa)
Not found in this genome: AtpE (COG0636), AtpI (COG3312), AtpZ (COG5336), Atp1 (COG5756), AtpR (COG5757)
